Organism: Punica granatum
Source: MapMan bin assignment (PLAZA 5.0)

Genes assigned to this bin (1):
- PGR142G4236

MapMan bin: Amino acid metabolism > biosynthesis > aspartate family > aspartate-derived amino acids > isoleucine > ketol-acid reductoisomerase
Identifier: 4.1.2.2.8.4
Parent bin: Amino acid metabolism > biosynthesis > aspartate family > aspartate-derived amino acids > isoleucine
